# RNA biosynthesis > transcriptional regulation > transcription factor (TIFY)

Organism: Allium sativum
Source: MapMan bin assignment (PLAZA 5.0)

Genes assigned to this bin (18):
Asa1G00044 Asa3G04941 Asa1G01572 Asa3G00571 Asa1G00043 Asa4G01696 Asa4G01523 Asa0G01028 Asa2G00577 Asa3G00235 Asa3G00573 Asa0G00889 Asa4G00559 Asa6G04717 Asa0G05575 Asa1G00038 Asa3G05094 Asa3G00575

Identifier: 15.5.43
Parent bin: RNA biosynthesis > transcriptional regulation
